Organism: Zoysia pacifica
Source: PlantRegMap (part 2 of 2)
Method: promoter motif matches that lie in conserved elements or pass the FunTFBS conservation filter

Targets with a motif in a conserved element, continued:
Zpz_sc00518.1.g00290.1.sm.mkhc, Zpz_sc04109.1.g00040.1.am.mk, Zpz_sc02980.1.g00010.1.sm.mkhc, Zpz_sc01587.1.g00040.1.sm.mk, Zpz_sc02613.1.g00030.1.am.mkhc, Zpz_sc01808.1.g00160.1.sm.mkhc, Zpz_sc01936.1.g00120.1.sm.mk, Zpz_sc00134.1.g00260.1.es.mkhc, Zpz_sc01231.1.g00050.1.sm.mk, Zpz_sc02331.1.g00110.1.sm.mkhc, Zpz_sc00690.1.g00230.1.sm.mkhc, Zpz_sc01333.1.g00030.1.es.mkhc, Zpz_sc00007.1.g01830.1.am.mk, Zpz_sc00134.1.g00580.1.sm.mk, Zpz_sc00029.1.g00930.1.am.mk, Zpz_sc00713.1.g00140.1.am.mk, Zpz_sc01547.1.g00080.1.am.mk, Zpz_sc03884.1.g00040.1.sm.mk, Zpz_sc00365.1.g00070.1.sm.mkhc, Zpz_sc03404.1.g00070.1.am.mk, Zpz_sc01916.1.g00090.1.sm.mk, Zpz_sc04474.1.g00030.1.am.mk, Zpz_sc03098.1.g00010.1.am.mk, Zpz_sc02256.1.g00140.1.sm.mkhc, Zpz_sc01419.1.g00110.1.sm.mkhc,
Zpz_sc00011.1.g00530.1.am.mk, Zpz_sc01235.1.g00190.1.am.mk, Zpz_sc02633.1.g00110.1.sm.mkhc, Zpz_sc00284.1.g00320.1.am.mk, Zpz_sc00292.1.g00210.1.sm.mkhc, Zpz_sc00727.1.g00100.1.sm.mk, Zpz_sc00729.1.g00050.1.am.mk, Zpz_sc00522.1.g00320.1.sm.mkhc, Zpz_sc01484.1.g00030.1.sm.mkhc, Zpz_sc00036.1.g01090.1.sm.mkhc, Zpz_sc01699.1.g00180.1.am.mk, Zpz_sc00225.1.g00280.1.sm.mk, Zpz_sc00470.1.g00220.1.am.mk, Zpz_sc03585.1.g00080.1.es.mkhc, Zpz_sc00739.1.g00010.1.am.mk, Zpz_sc00157.1.g00050.1.sm.mk, Zpz_sc00033.1.g00200.1.am.mk, Zpz_sc00174.1.g00190.1.sm.mk, Zpz_sc03475.1.g00050.1.am.mkhc, Zpz_sc03587.1.g00010.1.sm.mk, Zpz_sc02955.1.g00030.1.sm.mk, Zpz_sc01113.1.g00020.1.am.mk, Zpz_sc00261.1.g00320.1.am.mk, Zpz_sc00031.1.g00260.1.am.mk, Zpz_sc00028.1.g00070.1.am.mk,
Zpz_sc00413.1.g00010.1.am.mk, Zpz_sc01864.1.g00040.1.sm.mkhc, Zpz_sc00227.1.g00440.1.am.mk, Zpz_sc00243.1.g00170.1.am.mkhc, Zpz_sc00035.1.g00730.1.sm.mk, Zpz_sc01248.1.g00260.1.am.mk, Zpz_sc01841.1.g00050.1.am.mk, Zpz_sc02702.1.g00040.1.sm.mkhc, Zpz_sc02618.1.g00070.1.am.mk, Zpz_sc00080.1.g00260.1.am.mk, Zpz_sc00091.1.g00220.1.am.mk, Zpz_sc00223.1.g00560.1.sm.mk, Zpz_sc00298.1.g00200.1.sm.mk, Zpz_sc01128.1.g00030.1.sm.mkhc, Zpz_sc00239.1.g00310.1.sm.mk, Zpz_sc00373.1.g00350.1.sm.mkhc, Zpz_sc01394.1.g00080.1.am.mk, Zpz_sc01618.1.g00190.1.sm.mkhc, Zpz_sc03254.1.g00060.1.sm.mkhc, Zpz_sc01245.1.g00070.1.am.mk, Zpz_sc00027.1.g00420.1.am.mk, Zpz_sc00721.1.g00280.1.sm.mkhc, Zpz_sc02130.1.g00130.1.am.mkhc, Zpz_sc01147.1.g00210.1.sm.mkhc, Zpz_sc02010.1.g00050.1.sm.mkhc,
Zpz_sc02806.1.g00010.1.am.mk, Zpz_sc00981.1.g00030.1.sm.mkhc, Zpz_sc02446.1.g00090.1.am.mk, Zpz_sc00194.1.g00200.1.sm.mk, Zpz_sc00058.1.g00590.1.sm.mk, Zpz_sc00097.1.g00630.1.am.mk, Zpz_sc03103.1.g00010.1.am.mk, Zpz_sc04619.1.g00030.1.sm.mk, Zpz_sc02213.1.g00140.1.sm.mk, Zpz_sc02888.1.g00090.1.am.mk, Zpz_sc01028.1.g00160.1.sm.mkhc, Zpz_sc02779.1.g00060.1.sm.mkhc, Zpz_sc02642.1.g00050.1.sm.mkhc, Zpz_sc01058.1.g00040.1.sm.mk, Zpz_sc01681.1.g00130.1.sm.mkhc, Zpz_sc00206.1.g00160.1.am.mk, Zpz_sc03052.1.g00030.1.sm.mkhc, Zpz_sc01978.1.g00020.1.sm.mkhc, Zpz_sc01148.1.g00130.1.sm.mk, Zpz_sc01621.1.g00060.1.am.mk, Zpz_sc01058.1.g00050.1.am.mk, Zpz_sc01602.1.g00040.1.sm.mkhc, Zpz_sc00475.1.g00280.1.am.mkhc, Zpz_sc03899.1.g00030.1.am.mk, Zpz_sc00172.1.g00590.1.sm.mkhc,
Zpz_sc01334.1.g00090.1.sm.mkhc, Zpz_sc01642.1.g00050.1.sm.mk, Zpz_sc01955.1.g00010.1.am.mk, Zpz_sc01722.1.g00010.1.am.mkhc, Zpz_sc01710.1.g00010.1.sm.mk, Zpz_sc03152.1.g00040.1.sm.mkhc, Zpz_sc00187.1.g00390.1.sm.mkhc, Zpz_sc00633.1.g00240.1.sm.mk, Zpz_sc00511.1.g00280.1.sm.mkhc, Zpz_sc01443.1.g00140.1.sm.mkhc, Zpz_sc01533.1.g00070.1.am.mk, Zpz_sc03118.1.g00010.1.am.mk, Zpz_sc00727.1.g00200.1.sm.mkhc, Zpz_sc00341.1.g00380.1.am.mkhc, Zpz_sc00016.1.g00870.1.sm.mkhc, Zpz_sc02748.1.g00020.1.sm.mkhc, Zpz_sc01248.1.g00230.1.am.mk, Zpz_sc02471.1.g00020.1.es.mkhc, Zpz_sc00146.1.g00530.1.sm.mkhc, Zpz_sc00411.1.g00280.1.sm.mkhc, Zpz_sc00389.1.g00410.1.sm.mk, Zpz_sc00371.1.g00340.1.am.mkhc, Zpz_sc03298.1.g00020.1.am.mk, Zpz_sc00052.1.g00120.1.sm.mk, Zpz_sc00792.1.g00200.1.am.mk,
Zpz_sc01334.1.g00060.1.sm.mkhc, Zpz_sc04633.1.g00040.1.am.mk, Zpz_sc00857.1.g00170.1.am.mk, Zpz_sc00113.1.g00660.1.sm.mkhc, Zpz_sc00180.1.g00170.1.sm.mkhc, Zpz_sc01221.1.g00100.1.sm.mkhc, Zpz_sc01119.1.g00020.1.am.mkhc, Zpz_sc02841.1.g00010.1.am.mk, Zpz_sc00157.1.g00290.1.am.mk, Zpz_sc01066.1.g00200.1.sm.mkhc, Zpz_sc03009.1.g00060.1.sm.mkhc, Zpz_sc00269.1.g00310.1.am.mk, Zpz_sc02917.1.g00040.1.am.mkhc, Zpz_sc00205.1.g00120.1.am.mkhc, Zpz_sc00035.1.g00260.1.sm.mk, Zpz_sc01687.1.g00080.1.am.mkhc, Zpz_sc04022.1.g00030.1.am.mk, Zpz_sc00775.1.g00200.1.sm.mkhc, Zpz_sc00565.1.g00200.1.am.mk, Zpz_sc00589.1.g00090.1.sm.mk, Zpz_sc00110.1.g00440.1.sm.mkhc, Zpz_sc01258.1.g00170.1.sm.mkhc, Zpz_sc01482.1.g00020.1.sm.mkhc, Zpz_sc02256.1.g00100.1.sm.mkhc, Zpz_sc00633.1.g00270.1.sm.mkhc,
Zpz_sc00084.1.g00170.1.sm.mkhc, Zpz_sc02887.1.g00010.1.am.mk, Zpz_sc00148.1.g00220.1.am.mk, Zpz_sc03517.1.g00010.1.sm.mkhc, Zpz_sc01027.1.g00110.1.sm.mk, Zpz_sc00411.1.g00320.1.sm.mkhc, Zpz_sc01859.1.g00020.1.am.mk, Zpz_sc01681.1.g00100.1.am.mk, Zpz_sc00058.1.g00180.1.am.mk, Zpz_sc00750.1.g00030.1.sm.mkhc, Zpz_sc00518.1.g00120.1.am.mk, Zpz_sc00529.1.g00390.1.sm.mkhc, Zpz_sc01454.1.g00010.1.sm.mkhc, Zpz_sc00022.1.g00420.1.am.mk, Zpz_sc00164.1.g00260.1.sm.mkhc, Zpz_sc00889.1.g00370.1.sm.mk, Zpz_sc00811.1.g00350.1.sm.mkhc, Zpz_sc00289.1.g00350.1.sm.mkhc, Zpz_sc03608.1.g00050.1.sm.mk, Zpz_sc00441.1.g00070.1.sm.mkhc, Zpz_sc03668.1.g00010.1.am.mk, Zpz_sc02021.1.g00050.1.sm.mkhc, Zpz_sc00046.1.g01020.1.sm.mk, Zpz_sc02792.1.g00030.1.am.mkhc, Zpz_sc00846.1.g00020.1.sm.mk,
Zpz_sc00115.1.g00580.1.am.mk, Zpz_sc01317.1.g00120.1.sm.mkhc, Zpz_sc00001.1.g00480.1.sm.mk, Zpz_sc01217.1.g00010.1.sm.mkhc, Zpz_sc00823.1.g00230.1.am.mk, Zpz_sc00187.1.g00690.1.sm.mk, Zpz_sc03471.1.g00030.1.am.mk, Zpz_sc01770.1.g00130.1.sm.mkhc, Zpz_sc00645.1.g00050.1.sm.mkhc, Zpz_sc00670.1.g00130.1.sm.mkhc, Zpz_sc04192.1.g00040.1.am.mk, Zpz_sc00032.1.g00330.1.am.mk, Zpz_sc00309.1.g00460.1.sm.mk, Zpz_sc01408.1.g00050.1.sm.mkhc, Zpz_sc00841.1.g00180.1.sm.mkhc, Zpz_sc04205.1.g00020.1.sm.mkhc, Zpz_sc00110.1.g00450.1.sm.mkhc, Zpz_sc00064.1.g00440.1.am.mkhc, Zpz_sc04158.1.g00050.1.am.mk, Zpz_sc02228.1.g00090.1.am.mk, Zpz_sc00814.1.g00120.1.sm.mk, Zpz_sc01699.1.g00190.1.am.mk, Zpz_sc01181.1.g00090.1.sm.mk, Zpz_sc03097.1.g00020.1.sm.mkhc, Zpz_sc00058.1.g00730.1.am.mk,
Zpz_sc00421.1.g00180.1.am.mk, Zpz_sc00654.1.g00180.1.sm.mk, Zpz_sc00016.1.g01230.1.sm.mk, Zpz_sc00986.1.g00210.1.sm.mkhc, Zpz_sc00298.1.g00080.1.am.mk, Zpz_sc00113.1.g00270.1.am.mk, Zpz_sc00836.1.g00100.1.sm.mkhc, Zpz_sc00002.1.g01560.1.sm.mkhc, Zpz_sc01977.1.g00010.1.am.mk, Zpz_sc02354.1.g00080.1.am.mk, Zpz_sc00524.1.g00140.1.am.mkhc, Zpz_sc00032.1.g00640.1.sm.mk, Zpz_sc00243.1.g00030.1.sm.mkhc, Zpz_sc02116.1.g00080.1.sm.mkhc, Zpz_sc00298.1.g00270.1.am.mk, Zpz_sc03786.1.g00040.1.sm.mk, Zpz_sc03703.1.g00030.1.sm.mkhc, Zpz_sc00035.1.g00710.1.sm.mk, Zpz_sc04407.1.g00020.1.am.mk, Zpz_sc00532.1.g00330.1.sm.mkhc, Zpz_sc00400.1.g00080.1.sm.mkhc, Zpz_sc00001.1.g00410.1.am.mkhc, Zpz_sc02953.1.g00010.1.am.mk, Zpz_sc01309.1.g00070.1.sm.mkhc, Zpz_sc00522.1.g00240.1.sm.mk,
Zpz_sc02755.1.g00060.1.am.mk, Zpz_sc00048.1.g00720.1.am.mk, Zpz_sc00316.1.g00340.1.am.mk, Zpz_sc02065.1.g00030.1.am.mkhc, Zpz_sc01699.1.g00130.1.sm.mk, Zpz_sc01281.1.g00140.1.am.mk, Zpz_sc01147.1.g00230.1.am.mk, Zpz_sc00371.1.g00140.1.sm.mkhc, Zpz_sc00927.1.g00240.1.sm.mkhc, Zpz_sc00236.1.g00230.1.sm.mk, Zpz_sc00096.1.g00390.1.am.mk, Zpz_sc01246.1.g00110.1.am.mk, Zpz_sc00495.1.g00420.1.am.mk, Zpz_sc00993.1.g00110.1.am.mk, Zpz_sc00920.1.g00020.1.am.mk, Zpz_sc00016.1.g00930.1.am.mk, Zpz_sc01241.1.g00040.1.am.mkhc, Zpz_sc03246.1.g00030.1.am.mk, Zpz_sc02378.1.g00040.1.am.mk, Zpz_sc02296.1.g00050.1.am.mk, Zpz_sc00800.1.g00280.1.sm.mkhc, Zpz_sc02743.1.g00020.1.es.mkhc, Zpz_sc00096.1.g00380.1.am.mk, Zpz_sc04102.1.g00020.1.am.mk, Zpz_sc00707.1.g00150.1.sm.mkhc,
Zpz_sc00114.1.g00040.1.sm.mk, Zpz_sc00174.1.g00230.1.sm.mkhc, Zpz_sc01882.1.g00050.1.am.mkhc, Zpz_sc00091.1.g00110.1.sm.mkhc, Zpz_sc03298.1.g00040.1.sm.mk, Zpz_sc02407.1.g00070.1.sm.mk, Zpz_sc02852.1.g00010.1.sm.mkhc, Zpz_sc02717.1.g00070.1.sm.mk, Zpz_sc02153.1.g00150.1.am.mk, Zpz_sc00161.1.g00290.1.sm.mk, Zpz_sc00179.1.g00090.1.am.mk, Zpz_sc00165.1.g00180.1.am.mk, Zpz_sc00277.1.g00430.1.sm.mkhc, Zpz_sc03582.1.g00100.1.am.mk, Zpz_sc01422.1.g00180.1.sm.mk, Zpz_sc00516.1.g00050.1.am.mkhc, Zpz_sc04017.1.g00040.1.am.mk, Zpz_sc02013.1.g00060.1.am.mk, Zpz_sc00588.1.g00350.1.sm.mkhc, Zpz_sc00464.1.g00030.1.am.mk, Zpz_sc02001.1.g00030.1.am.mkhc, Zpz_sc01822.1.g00130.1.am.mk, Zpz_sc01667.1.g00070.1.sm.mkhc, Zpz_sc05023.1.g00020.1.am.mk, Zpz_sc00053.1.g00460.1.am.mkhc,
Zpz_sc04043.1.g00060.1.am.mk, Zpz_sc01975.1.g00080.1.sm.mk, Zpz_sc01633.1.g00140.1.am.mkhc, Zpz_sc01951.1.g00080.1.sm.mkhc, Zpz_sc00962.1.g00040.1.am.mk, Zpz_sc00018.1.g00820.1.sm.mkhc, Zpz_sc00017.1.g00800.1.sm.mkhc, Zpz_sc02356.1.g00020.1.am.mk, Zpz_sc00557.1.g00200.1.sm.mkhc, Zpz_sc00046.1.g01010.1.sm.mkhc, Zpz_sc00179.1.g00080.1.sm.mkhc, Zpz_sc00017.1.g00110.1.sm.mkhc, Zpz_sc00017.1.g01270.1.sm.mkhc, Zpz_sc01861.1.g00040.1.am.mk, Zpz_sc00034.1.g00850.1.am.mkhc, Zpz_sc00532.1.g00200.1.sm.mkhc, Zpz_sc00523.1.g00210.1.sm.mk, Zpz_sc01315.1.g00170.1.am.mk, Zpz_sc00709.1.g00070.1.am.mk, Zpz_sc00584.1.g00230.1.sm.mkhc, Zpz_sc00709.1.g00060.1.sm.mk, Zpz_sc01239.1.g00080.1.sm.mkhc, Zpz_sc01360.1.g00040.1.am.mk, Zpz_sc01382.1.g00010.1.am.mk, Zpz_sc00521.1.g00250.1.am.mk,
Zpz_sc00027.1.g01060.1.sm.mkhc, Zpz_sc03786.1.g00030.1.am.mk, Zpz_sc00888.1.g00170.1.am.mkhc, Zpz_sc01329.1.g00150.1.sm.mk, Zpz_sc00581.1.g00030.1.sm.mkhc, Zpz_sc01162.1.g00150.1.am.mkhc, Zpz_sc00745.1.g00230.1.sm.mkhc, Zpz_sc01489.1.g00070.1.am.mk, Zpz_sc02890.1.g00050.1.sm.mk, Zpz_sc01535.1.g00080.1.sm.mkhc, Zpz_sc03589.1.g00020.1.am.mk, Zpz_sc00032.1.g00530.1.sm.mkhc, Zpz_sc02414.1.g00140.1.am.mk, Zpz_sc01508.1.g00020.1.es.mkhc, Zpz_sc01384.1.g00100.1.sm.mkhc, Zpz_sc01746.1.g00050.1.am.mk, Zpz_sc00621.1.g00040.1.sm.mkhc, Zpz_sc00030.1.g00660.1.sm.mk, Zpz_sc00121.1.g00220.1.sm.mkhc, Zpz_sc02465.1.g00010.1.am.mk, Zpz_sc00567.1.g00190.1.sm.mk, Zpz_sc00421.1.g00020.1.sm.mk, Zpz_sc02157.1.g00020.1.am.mk, Zpz_sc00556.1.g00180.1.sm.mk, Zpz_sc00278.1.g00460.1.sm.mkhc,
Zpz_sc01684.1.g00030.1.sm.mkhc, Zpz_sc02339.1.g00010.1.sm.mk, Zpz_sc01095.1.g00150.1.sm.mkhc, Zpz_sc01323.1.g00200.1.sm.mkhc, Zpz_sc02259.1.g00130.1.am.mk, Zpz_sc00055.1.g00370.1.am.mk, Zpz_sc03148.1.g00040.1.am.mk, Zpz_sc00088.1.g00230.1.sm.mkhc, Zpz_sc00423.1.g00210.1.sm.mk, Zpz_sc00368.1.g00260.1.sm.mkhc, Zpz_sc00190.1.g00170.1.am.mkhc, Zpz_sc01529.1.g00010.1.sm.mk, Zpz_sc02556.1.g00080.1.am.mk, Zpz_sc02045.1.g00170.1.am.mk, Zpz_sc00031.1.g00870.1.es.mkhc, Zpz_sc00121.1.g00400.1.sm.mkhc, Zpz_sc00986.1.g00280.1.am.mk, Zpz_sc00029.1.g00660.1.sm.mk, Zpz_sc00339.1.g00180.1.sm.mk, Zpz_sc02566.1.g00080.1.am.mk, Zpz_sc02883.1.g00050.1.sm.mkhc, Zpz_sc00322.1.g00630.1.sm.mk, Zpz_sc00003.1.g00670.1.sm.mkhc, Zpz_sc00461.1.g00210.1.am.mkhc, Zpz_sc02290.1.g00040.1.sm.mk,
Zpz_sc00633.1.g00250.1.sm.mk, Zpz_sc00057.1.g00570.1.sm.mk, Zpz_sc00784.1.g00130.1.sm.mkhc, Zpz_sc01608.1.g00100.1.sm.mk, Zpz_sc02114.1.g00160.1.sm.mk, Zpz_sc00092.1.g00310.1.am.mk, Zpz_sc00655.1.g00060.1.sm.mk, Zpz_sc00194.1.g00540.1.sm.mkhc, Zpz_sc00529.1.g00290.1.sm.mkhc, Zpz_sc01396.1.g00140.1.am.mkhc, Zpz_sc02446.1.g00100.1.sm.mk, Zpz_sc01078.1.g00130.1.sm.mk, Zpz_sc02419.1.g00080.1.am.mkhc, Zpz_sc01785.1.g00090.1.am.mk, Zpz_sc00318.1.g00220.1.am.mk, Zpz_sc02425.1.g00050.1.sm.mkhc, Zpz_sc01554.1.g00070.1.am.mkhc, Zpz_sc00655.1.g00200.1.sm.mk, Zpz_sc04132.1.g00030.1.sm.mk, Zpz_sc00692.1.g00030.1.am.mkhc, Zpz_sc04284.1.g00030.1.sm.mkhc, Zpz_sc00521.1.g00120.1.am.mk, Zpz_sc00227.1.g00130.1.sm.mk, Zpz_sc00886.1.g00040.1.sm.mkhc, Zpz_sc00103.1.g00650.1.am.mkhc,
Zpz_sc00311.1.g00210.1.sm.mk, Zpz_sc02278.1.g00050.1.sm.mk, Zpz_sc01476.1.g00050.1.sm.mkhc, Zpz_sc01762.1.g00110.1.sm.mk, Zpz_sc01526.1.g00090.1.sm.mk, Zpz_sc01605.1.g00020.1.sm.mkhc, Zpz_sc00931.1.g00100.1.sm.mkhc, Zpz_sc00915.1.g00140.1.am.mk, Zpz_sc00267.1.g00360.1.sm.mkhc, Zpz_sc00857.1.g00220.1.sm.mkhc, Zpz_sc00865.1.g00160.1.am.mk, Zpz_sc01210.1.g00150.1.sm.mkhc, Zpz_sc00105.1.g00060.1.sm.mk, Zpz_sc00145.1.g00580.1.sm.mkhc, Zpz_sc00221.1.g00270.1.sm.mkhc, Zpz_sc00714.1.g00190.1.am.mkhc, Zpz_sc01709.1.g00010.1.sm.mkhc, Zpz_sc00206.1.g00130.1.am.mk, Zpz_sc03151.1.g00020.1.sm.mkhc, Zpz_sc03371.1.g00040.1.sm.mkhc, Zpz_sc02009.1.g00020.1.sm.mkhc, Zpz_sc02851.1.g00100.1.sm.mkhc, Zpz_sc03810.1.g00010.1.sm.mk, Zpz_sc00792.1.g00230.1.am.mkhc, Zpz_sc00223.1.g00180.1.am.mk,
Zpz_sc01310.1.g00040.1.sm.mkhc, Zpz_sc00712.1.g00220.1.sm.mkhc, Zpz_sc03282.1.g00090.1.sm.mk, Zpz_sc01397.1.g00040.1.sm.mkhc, Zpz_sc01046.1.g00060.1.sm.mkhc, Zpz_sc00025.1.g00490.1.sm.mkhc, Zpz_sc00232.1.g00330.1.am.mk, Zpz_sc01480.1.g00010.1.am.mk, Zpz_sc00584.1.g00090.1.sm.mkhc, Zpz_sc00278.1.g00190.1.am.mkhc, Zpz_sc01253.1.g00230.1.sm.mkhc, Zpz_sc01335.1.g00040.1.sm.mkhc, Zpz_sc01032.1.g00010.1.am.mk, Zpz_sc01986.1.g00020.1.sm.mk, Zpz_sc02457.1.g00080.1.am.mk, Zpz_sc00018.1.g00100.1.am.mk, Zpz_sc01202.1.g00130.1.sm.mkhc, Zpz_sc01882.1.g00100.1.sm.mkhc, Zpz_sc01365.1.g00110.1.am.mk, Zpz_sc01587.1.g00050.1.sm.mk, Zpz_sc03269.1.g00040.1.am.mk, Zpz_sc00499.1.g00020.1.sm.mk, Zpz_sc02245.1.g00020.1.sm.mk, Zpz_sc00259.1.g00080.1.sm.mk, Zpz_sc01718.1.g00030.1.am.mk,
Zpz_sc04132.1.g00020.1.am.mk, Zpz_sc02421.1.g00100.1.am.mk, Zpz_sc01524.1.g00050.1.am.mk, Zpz_sc02705.1.g00080.1.sm.mkhc, Zpz_sc00753.1.g00020.1.sm.mk, Zpz_sc01360.1.g00010.1.sm.mkhc, Zpz_sc00744.1.g00130.1.sm.mk, Zpz_sc00316.1.g00260.1.am.mk, Zpz_sc02137.1.g00080.1.sm.mkhc, Zpz_sc01241.1.g00150.1.am.mkhc, Zpz_sc00083.1.g00340.1.am.mk, Zpz_sc01269.1.g00190.1.es.mkhc, Zpz_sc03202.1.g00050.1.sm.mk, Zpz_sc00857.1.g00280.1.sm.mkhc, Zpz_sc03789.1.g00020.1.sm.mk, Zpz_sc00267.1.g00230.1.sm.mk, Zpz_sc02025.1.g00090.1.sm.mkhc, Zpz_sc03067.1.g00070.1.sm.mkhc, Zpz_sc05188.1.g00010.1.am.mk, Zpz_sc00397.1.g00010.1.sm.mkhc, Zpz_sc04110.1.g00020.1.am.mk, Zpz_sc00897.1.g00220.1.sm.mk, Zpz_sc01489.1.g00200.1.am.mk, Zpz_sc00559.1.g00290.1.sm.mkhc, Zpz_sc00940.1.g00240.1.sm.mkhc,
Zpz_sc00940.1.g00200.1.sm.mk, Zpz_sc04043.1.g00050.1.am.mkhc, Zpz_sc00632.1.g00110.1.am.mk, Zpz_sc00157.1.g00550.1.am.mk, Zpz_sc03705.1.g00020.1.sm.mkhc, Zpz_sc01266.1.g00130.1.sm.mkhc, Zpz_sc03927.1.g00050.1.am.mk, Zpz_sc01248.1.g00110.1.am.mk, Zpz_sc04521.1.g00030.1.am.mk, Zpz_sc00060.1.g00470.1.am.mkhc, Zpz_sc01477.1.g00040.1.sm.mkhc, Zpz_sc01408.1.g00060.1.sm.mk, Zpz_sc00410.1.g00240.1.am.mk, Zpz_sc02243.1.g00100.1.sm.mk, Zpz_sc00857.1.g00340.1.sm.mk, Zpz_sc04102.1.g00010.1.am.mk, Zpz_sc01083.1.g00150.1.am.mk, Zpz_sc02243.1.g00180.1.am.mk, Zpz_sc00851.1.g00160.1.sm.mkhc, Zpz_sc00013.1.g01380.1.am.mk, Zpz_sc00143.1.g00160.1.sm.mk, Zpz_sc04088.1.g00050.1.sm.mkhc, Zpz_sc02252.1.g00050.1.es.mkhc, Zpz_sc00707.1.g00060.1.sm.mkhc, Zpz_sc00998.1.g00230.1.am.mk,
Zpz_sc02044.1.g00120.1.am.mk, Zpz_sc00465.1.g00210.1.sm.mkhc, Zpz_sc00174.1.g00270.1.am.mk, Zpz_sc01556.1.g00090.1.sm.mkhc, Zpz_sc00497.1.g00030.1.am.mk, Zpz_sc02666.1.g00040.1.am.mk, Zpz_sc01708.1.g00060.1.sm.mk, Zpz_sc00573.1.g00100.1.sm.mk, Zpz_sc03247.1.g00020.1.sm.mkhc, Zpz_sc03471.1.g00040.1.am.mk, Zpz_sc02102.1.g00130.1.sm.mk, Zpz_sc00036.1.g00190.1.sm.mkhc, Zpz_sc01352.1.g00240.1.am.mk, Zpz_sc04004.1.g00020.1.am.mk, Zpz_sc00700.1.g00020.1.am.mkhc, Zpz_sc02339.1.g00020.1.am.mk, Zpz_sc01164.1.g00100.1.sm.mk, Zpz_sc00866.1.g00160.1.am.mk, Zpz_sc00069.1.g00170.1.am.mk, Zpz_sc00253.1.g00220.1.am.mk, Zpz_sc00165.1.g00610.1.am.mk, Zpz_sc03583.1.g00050.1.am.mk, Zpz_sc00802.1.g00160.1.am.mkhc, Zpz_sc00032.1.g00560.1.sm.mkhc, Zpz_sc00514.1.g00100.1.sm.mk,
Zpz_sc00817.1.g00270.1.am.mk, Zpz_sc03920.1.g00060.1.am.mk, Zpz_sc01966.1.g00040.1.am.mk, Zpz_sc01006.1.g00080.1.sm.mkhc, Zpz_sc00306.1.g00400.1.sm.mk, Zpz_sc00190.1.g00280.1.sm.mkhc, Zpz_sc04335.1.g00020.1.am.mk, Zpz_sc03085.1.g00100.1.am.mk, Zpz_sc00843.1.g00100.1.sm.mk, Zpz_sc01729.1.g00100.1.am.mk, Zpz_sc01572.1.g00170.1.sm.mk, Zpz_sc00220.1.g00050.1.sm.mkhc, Zpz_sc01563.1.g00040.1.am.mk, Zpz_sc00145.1.g00360.1.am.mk, Zpz_sc00121.1.g00410.1.sm.mkhc, Zpz_sc02036.1.g00040.1.sm.mkhc, Zpz_sc01551.1.g00080.1.am.mk, Zpz_sc02354.1.g00070.1.am.mk, Zpz_sc00366.1.g00290.1.sm.mk, Zpz_sc00338.1.g00070.1.sm.mkhc, Zpz_sc00843.1.g00020.1.sm.mkhc, Zpz_sc01790.1.g00050.1.sm.mkhc, Zpz_sc00097.1.g00270.1.sm.mkhc, Zpz_sc00312.1.g00180.1.sm.mk, Zpz_sc01417.1.g00060.1.am.mk,
Zpz_sc00407.1.g00270.1.am.mkhc, Zpz_sc02922.1.g00040.1.sm.mk, Zpz_sc00857.1.g00180.1.sm.mkhc, Zpz_sc00818.1.g00180.1.am.mk, Zpz_sc00001.1.g02010.1.sm.mkhc, Zpz_sc03569.1.g00030.1.am.mk, Zpz_sc01618.1.g00150.1.sm.mk, Zpz_sc00838.1.g00240.1.am.mk, Zpz_sc00511.1.g00190.1.am.mk, Zpz_sc03690.1.g00020.1.sm.mkhc, Zpz_sc00976.1.g00090.1.am.mk, Zpz_sc02234.1.g00030.1.sm.mkhc, Zpz_sc01329.1.g00140.1.sm.mk, Zpz_sc00875.1.g00120.1.sm.mkhc, Zpz_sc01405.1.g00070.1.sm.mkhc, Zpz_sc00724.1.g00140.1.sm.mkhc, Zpz_sc01245.1.g00100.1.am.mk, Zpz_sc00514.1.g00110.1.sm.mk, Zpz_sc00555.1.g00050.1.am.mk, Zpz_sc00469.1.g00020.1.am.mk, Zpz_sc01681.1.g00160.1.am.mkhc, Zpz_sc00782.1.g00290.1.sm.mk, Zpz_sc00045.1.g00620.1.sm.mkhc, Zpz_sc03314.1.g00070.1.sm.mkhc, Zpz_sc01201.1.g00210.1.sm.mk,
Zpz_sc00562.1.g00190.1.am.mkhc, Zpz_sc00316.1.g00240.1.am.mkhc, Zpz_sc02082.1.g00040.1.sm.mk, Zpz_sc03306.1.g00010.1.sm.mkhc, Zpz_sc00002.1.g00250.1.sm.mk, Zpz_sc00196.1.g00470.1.am.mk, Zpz_sc01614.1.g00020.1.sm.mkhc, Zpz_sc00380.1.g00080.1.sm.mk, Zpz_sc00550.1.g00170.1.sm.mkhc, Zpz_sc00951.1.g00060.1.sm.mkhc, Zpz_sc02824.1.g00020.1.sm.mk, Zpz_sc00721.1.g00160.1.sm.mk, Zpz_sc00154.1.g00130.1.sm.mk, Zpz_sc03452.1.g00020.1.sm.mk, Zpz_sc01039.1.g00160.1.sm.mkhc, Zpz_sc00878.1.g00030.1.sm.mkhc, Zpz_sc00051.1.g00180.1.sm.mk, Zpz_sc01352.1.g00170.1.am.mk, Zpz_sc00152.1.g00100.1.am.mk, Zpz_sc03262.1.g00050.1.sm.mkhc, Zpz_sc04110.1.g00030.1.am.mkhc, Zpz_sc01727.1.g00160.1.sm.mkhc, Zpz_sc02389.1.g00050.1.sm.mk, Zpz_sc02013.1.g00040.1.sm.mk, Zpz_sc00817.1.g00210.1.am.mk,
Zpz_sc00817.1.g00260.1.am.mk, Zpz_sc01229.1.g00130.1.am.mk, Zpz_sc04223.1.g00020.1.sm.mk, Zpz_sc01977.1.g00150.1.am.mk, Zpz_sc00923.1.g00120.1.sm.mkhc, Zpz_sc00206.1.g00300.1.sm.mk, Zpz_sc00857.1.g00100.1.sm.mkhc, Zpz_sc02705.1.g00060.1.am.mk, Zpz_sc00727.1.g00180.1.sm.mkhc, Zpz_sc01231.1.g00060.1.sm.mk, Zpz_sc02094.1.g00060.1.sm.mk, Zpz_sc03152.1.g00010.1.am.mk, Zpz_sc00340.1.g00040.1.am.mkhc, Zpz_sc00001.1.g02650.1.sm.mkhc, Zpz_sc01185.1.g00260.1.sm.mk, Zpz_sc03496.1.g00060.1.sm.mkhc, Zpz_sc01205.1.g00250.1.am.mk, Zpz_sc01847.1.g00020.1.am.mk, Zpz_sc00050.1.g00210.1.am.mk, Zpz_sc00006.1.g00480.1.sm.mkhc, Zpz_sc01745.1.g00160.1.sm.mkhc, Zpz_sc01518.1.g00050.1.sm.mkhc, Zpz_sc00312.1.g00350.1.am.mk, Zpz_sc01248.1.g00240.1.am.mk, Zpz_sc00033.1.g00060.1.am.mk,
Zpz_sc00164.1.g00250.1.sm.mk, Zpz_sc00279.1.g00590.1.sm.mk, Zpz_sc01019.1.g00240.1.sm.mkhc, Zpz_sc01860.1.g00110.1.sm.mk, Zpz_sc00337.1.g00320.1.sm.mk, Zpz_sc00171.1.g00480.1.am.mk, Zpz_sc00168.1.g00290.1.sm.mkhc, Zpz_sc00090.1.g00580.1.am.mk, Zpz_sc03738.1.g00070.1.am.mk, Zpz_sc01594.1.g00110.1.sm.mkhc, Zpz_sc01491.1.g00010.1.sm.mkhc, Zpz_sc01216.1.g00060.1.sm.mkhc, Zpz_sc00274.1.g00100.1.sm.mkhc, Zpz_sc00954.1.g00210.1.sm.mk, Zpz_sc00175.1.g00180.1.sm.mk, Zpz_sc00313.1.g00160.1.sm.mkhc, Zpz_sc00990.1.g00200.1.sm.mk, Zpz_sc01107.1.g00130.1.am.mkhc, Zpz_sc03818.1.g00010.1.am.mk, Zpz_sc00119.1.g00130.1.am.mk, Zpz_sc00210.1.g00480.1.es.mkhc, Zpz_sc03573.1.g00070.1.sm.mkhc, Zpz_sc00013.1.g00790.1.sm.mkhc, Zpz_sc01171.1.g00050.1.sm.mkhc, Zpz_sc00206.1.g00170.1.sm.mkhc,
Zpz_sc00013.1.g00540.1.sm.mkhc, Zpz_sc01425.1.g00220.1.sm.mkhc, Zpz_sc01855.1.g00070.1.am.mk, Zpz_sc04515.1.g00050.1.sm.mkhc, Zpz_sc02705.1.g00110.1.sm.mk, Zpz_sc03845.1.g00010.1.am.mk, Zpz_sc01183.1.g00010.1.am.mk, Zpz_sc02186.1.g00040.1.sm.mkhc, Zpz_sc00702.1.g00110.1.sm.mkhc, Zpz_sc01088.1.g00190.1.am.mkhc, Zpz_sc02780.1.g00010.1.sm.mk, Zpz_sc00856.1.g00310.1.sm.mk, Zpz_sc00304.1.g00370.1.am.mk, Zpz_sc03711.1.g00080.1.am.mk, Zpz_sc02761.1.g00010.1.am.mk, Zpz_sc00346.1.g00110.1.sm.mk, Zpz_sc03974.1.g00010.1.sm.mk, Zpz_sc00187.1.g00400.1.am.mk, Zpz_sc00013.1.g01170.1.am.mk, Zpz_sc00745.1.g00250.1.sm.mkhc, Zpz_sc00363.1.g00100.1.sm.mkhc, Zpz_sc00232.1.g00480.1.sm.mkhc, Zpz_sc02130.1.g00100.1.sm.mkhc, Zpz_sc00797.1.g00320.1.sm.mk, Zpz_sc00915.1.g00150.1.sm.mk,
Zpz_sc00002.1.g01710.1.am.mk, Zpz_sc00793.1.g00120.1.am.mk, Zpz_sc00950.1.g00160.1.am.mk, Zpz_sc00108.1.g00350.1.am.mk, Zpz_sc02012.1.g00020.1.sm.mkhc, Zpz_sc01020.1.g00100.1.sm.mkhc, Zpz_sc01476.1.g00160.1.sm.mkhc, Zpz_sc00143.1.g00470.1.am.mk, Zpz_sc01525.1.g00150.1.sm.mkhc, Zpz_sc00120.1.g00120.1.am.mkhc, Zpz_sc00030.1.g00440.1.am.mk, Zpz_sc01775.1.g00130.1.es.mkhc, Zpz_sc01505.1.g00030.1.am.mk, Zpz_sc00154.1.g00210.1.sm.mkhc, Zpz_sc00373.1.g00190.1.sm.mkhc, Zpz_sc01528.1.g00070.1.am.mk, Zpz_sc00175.1.g00290.1.sm.mk, Zpz_sc00171.1.g00040.1.am.mkhc, Zpz_sc00445.1.g00290.1.am.mk, Zpz_sc00275.1.g00290.1.sm.mk, Zpz_sc00900.1.g00040.1.am.mk, Zpz_sc00395.1.g00350.1.am.mk, Zpz_sc01430.1.g00020.1.sm.mk, Zpz_sc00684.1.g00140.1.am.mk, Zpz_sc00022.1.g00530.1.am.mk,
Zpz_sc00045.1.g00700.1.sm.mkhc, Zpz_sc00200.1.g00200.1.sm.mk, Zpz_sc00591.1.g00020.1.sm.mkhc, Zpz_sc02768.1.g00050.1.sm.mk, Zpz_sc00832.1.g00110.1.am.mk, Zpz_sc02711.1.g00040.1.sm.mkhc, Zpz_sc00004.1.g00020.1.am.mk, Zpz_sc02458.1.g00090.1.am.mkhc, Zpz_sc03833.1.g00040.1.am.mk, Zpz_sc00190.1.g00040.1.sm.mk, Zpz_sc01148.1.g00140.1.sm.mk, Zpz_sc03818.1.g00020.1.sm.mkhc, Zpz_sc00119.1.g00040.1.sm.mk, Zpz_sc03200.1.g00030.1.sm.mkhc, Zpz_sc04040.1.g00030.1.sm.mkhc, Zpz_sc00214.1.g00150.1.sm.mkhc, Zpz_sc01989.1.g00030.1.es.mkhc, Zpz_sc01218.1.g00080.1.am.mk, Zpz_sc02378.1.g00020.1.am.mk, Zpz_sc03965.1.g00020.1.am.mk, Zpz_sc00875.1.g00180.1.am.mk, Zpz_sc00310.1.g00040.1.sm.mkhc, Zpz_sc00026.1.g00030.1.am.mk, Zpz_sc00243.1.g00040.1.sm.mk, Zpz_sc03699.1.g00060.1.am.mk,
Zpz_sc03845.1.g00020.1.am.mk, Zpz_sc04850.1.g00010.1.sm.mkhc, Zpz_sc00293.1.g00070.1.sm.mk, Zpz_sc03929.1.g00030.1.sm.mk, Zpz_sc00148.1.g00230.1.am.mkhc, Zpz_sc01417.1.g00070.1.sm.mkhc, Zpz_sc00519.1.g00070.1.am.mkhc, Zpz_sc02191.1.g00120.1.am.mkhc, Zpz_sc00419.1.g00220.1.am.mk, Zpz_sc00381.1.g00220.1.sm.mkhc, Zpz_sc00470.1.g00070.1.am.mk, Zpz_sc01112.1.g00020.1.sm.mk, Zpz_sc01211.1.g00110.1.sm.mk, Zpz_sc00117.1.g00110.1.sm.mkhc, Zpz_sc00567.1.g00180.1.am.mk, Zpz_sc00865.1.g00180.1.am.mk, Zpz_sc00528.1.g00020.1.am.mk, Zpz_sc02816.1.g00050.1.am.mkhc, Zpz_sc00459.1.g00080.1.sm.mkhc, Zpz_sc00421.1.g00100.1.am.mkhc, Zpz_sc00680.1.g00110.1.sm.mkhc

Regulon: Zpz_sc00879.1.g00100.1.am.mk targets
